Bacterial chemotaxis - Parasphaerochaeta coccoides
KEGG pathway scc02030
Organism: Parasphaerochaeta coccoides (Prokaryotes > Bacteria > Spirochaetota > Parasphaerochaeta)
Genes are placed on KEGG's reference pathway by orthology. The organism may not use every step.
Class: Cellular Processes > Cell motility

Chemotaxis is the process by which cells sense chemical gradients in their environment and then move towards more favorable conditions. In chemotaxis, events at the receptors control autophosphorylation of the CheA histidine kinase, and the phosphohistidine is the substrate for the response regulator CheY, which catalyzes the transfer of the phosphoryl group to a conserved aspartate. The resulting CheY-P can interact with the switch mechanism in the motor. This interaction causes a change in behavior, such as in direction or speed of rotation of flagella.

Interactions and regulation (reference wiring, genes placed by orthology)
* D-Ribose activates Spico_0014 [rbsB] group (Spico_0014 [rbsB], Spico_0078 [rbsB], Spico_0097 [rbsB], Spico_1403 [rbsB], Spico_1629 [rbsB], Spico_1644 [rbsB], Spico_1814 [rbsB]).
* D-Galactose activates Spico_1400 [mglB]/Spico_1404 [mglB].

Genes
* Spico_0014: periplasmic binding protein/LacI transcriptional regulator [K10439]
* Spico_0078: periplasmic binding protein/LacI transcriptional regulator [K10439]
* Spico_0097: bifunctional carbohydrate binding and transport protein [K10439]
* Spico_1403: hypothetical protein [K10439]
* Spico_1629: monosaccharide ABC transporter substrate-binding protein, CUT2 family [K10439]
* Spico_1644: periplasmic binding protein/LacI transcriptional regulator [K10439]
* Spico_1814: periplasmic binding protein/LacI transcriptional regulator [K10439]
* Spico_1400: monosaccharide ABC transporter substrate-binding protein, CUT2 family [K10540]
* Spico_1404: monosaccharide ABC transporter substrate-binding protein, CUT2 family [K10540]
